# Valine, leucine and isoleucine biosynthesis - Desulfonema magnum
KEGG pathway dmm00290
Organism: Desulfonema magnum (Prokaryotes > Bacteria > Thermodesulfobacteriota > Desulfonema)
Genes are placed on KEGG's reference pathway by orthology. The organism may not use every step.
Class: Metabolism > Amino acid metabolism

Valine/isoleucine biosynthesis, pyruvate => valine / 2-oxobutanoate => isoleucine (module M00019, complete in this genome):
(1) Pyruvate => (S)-2-Acetolactate. (S)-2-Acetolactate + CO2 <=> 2 Pyruvate (R00226, EC 2.2.1.6). Catalysed by acetolactate synthase I/II/III large subunit: ilvB (dnm_015130), dnm_032190; acetolactate synthase I/III small subunit: ilvH (dnm_015120).
(2) (S)-2-Acetolactate <=> 3-Hydroxy-3-methyl-2-oxobutanoic acid (R05071, EC 1.1.1.86). Catalysed by ketol-acid reductoisomerase: ilvC (dnm_015110).
(3) 3-Hydroxy-3-methyl-2-oxobutanoic acid <=> (R)-2,3-Dihydroxy-3-methylbutanoate. (R)-2,3-Dihydroxy-3-methylbutanoate + NADP+ <=> 3-Hydroxy-3-methyl-2-oxobutanoic acid + NADPH + H+ (R04440, EC 1.1.1.86). Catalysed by ketol-acid reductoisomerase: ilvC.
* Alternative to steps 2-3: (S)-2-Acetolactate => (R)-2,3-Dihydroxy-3-methylbutanoate. (R)-2,3-Dihydroxy-3-methylbutanoate + NADP+ <=> (S)-2-Acetolactate + NADPH + H+ (R04439, EC 1.1.1.86). Catalysed by ketol-acid reductoisomerase: ilvC.
(4) (R)-2,3-Dihydroxy-3-methylbutanoate => 3-Methyl-2-oxobutanoic acid. (R)-2,3-Dihydroxy-3-methylbutanoate <=> 3-Methyl-2-oxobutanoic acid + H2O (R04441, EC 4.2.1.9). Catalysed by dihydroxy-acid dehydratase: ilvD (dnm_015180).
(5) 3-Methyl-2-oxobutanoic acid => L-Valine. L-Valine + 2-Oxoglutarate <=> 3-Methyl-2-oxobutanoic acid + L-Glutamate (R01214, EC 2.6.1.42). Catalysed by branched-chain amino acid aminotransferase: dnm_064100, ilvE (dnm_084410).
(6) New starting compound: 2-Oxobutanoate => (S)-2-Aceto-2-hydroxybutanoate. Pyruvate + 2-Oxobutanoate <=> (S)-2-Aceto-2-hydroxybutanoate + CO2 (R08648, EC 2.2.1.6). Catalysed by acetolactate synthase I/II/III large subunit: ilvB, dnm_032190; acetolactate synthase I/III small subunit: ilvH.
(7) (S)-2-Aceto-2-hydroxybutanoate <=> (R)-3-Hydroxy-3-methyl-2-oxopentanoate (R05069, EC 1.1.1.86). Catalysed by ketol-acid reductoisomerase: ilvC.
(8) (R)-3-Hydroxy-3-methyl-2-oxopentanoate <=> (R)-2,3-Dihydroxy-3-methylpentanoate. (R)-2,3-Dihydroxy-3-methylpentanoate + NADP+ <=> (R)-3-Hydroxy-3-methyl-2-oxopentanoate + NADPH + H+ (R05068, EC 1.1.1.86). Catalysed by ketol-acid reductoisomerase: ilvC.
(9) (R)-2,3-Dihydroxy-3-methylpentanoate => (S)-3-Methyl-2-oxopentanoic acid. (R)-2,3-Dihydroxy-3-methylpentanoate <=> (S)-3-Methyl-2-oxopentanoic acid + H2O (R05070, EC 4.2.1.9). Catalysed by dihydroxy-acid dehydratase: ilvD.
(10) (S)-3-Methyl-2-oxopentanoic acid => L-Isoleucine. L-Isoleucine + 2-Oxoglutarate <=> (S)-3-Methyl-2-oxopentanoic acid + L-Glutamate (R02199, EC 2.6.1.42). Catalysed by branched-chain amino acid aminotransferase: dnm_064100, ilvE.

Leucine biosynthesis, 2-oxoisovalerate => 2-oxoisocaproate (module M00432, complete in this genome):
(1) 3-Methyl-2-oxobutanoic acid + Acetyl-CoA => alpha-Isopropylmalate. alpha-Isopropylmalate + CoA <=> Acetyl-CoA + 3-Methyl-2-oxobutanoic acid + H2O (R01213, EC 2.3.3.13). Catalysed by 2-isopropylmalate synthase: leuA (dnm_015080), cimA (dnm_015100).
(2) alpha-Isopropylmalate <=> (2R,3S)-3-Isopropylmalate. alpha-Isopropylmalate <=> 2-Isopropylmaleate + H2O (R03968, EC 4.2.1.33). Catalysed by 3-isopropylmalate/(R)-2-methylmalate dehydratase large subunit: leuC1 (dnm_036080), leuC2 (dnm_064560); 3-isopropylmalate/(R)-2-methylmalate dehydratase small subunit: leuD1 (dnm_036060), leuD2 (dnm_064550). Then: (2R,3S)-3-Isopropylmalate <=> 2-Isopropylmaleate + H2O (R04001, EC 4.2.1.33). Catalysed by 3-isopropylmalate/(R)-2-methylmalate dehydratase large subunit: leuC1, leuC2; 3-isopropylmalate/(R)-2-methylmalate dehydratase small subunit: leuD1, leuD2.
(3) (2R,3S)-3-Isopropylmalate => 4-Methyl-2-oxopentanoate. (2R,3S)-3-Isopropylmalate + NAD+ <=> (2S)-2-Isopropyl-3-oxosuccinate + NADH + H+ (R04426, EC 1.1.1.85). Catalysed by 3-isopropylmalate dehydrogenase: dnm_006180. Then: 4-Methyl-2-oxopentanoate + CO2 <=> (2S)-2-Isopropyl-3-oxosuccinate (R01652). Non-enzymatic.

Isoleucine biosynthesis, pyruvate => 2-oxobutanoate (module M00535, partly present):
(1) Pyruvate => (R)-2-Methylmalate. Reaction R07399. No gene is listed for this step.
(2) (R)-2-Methylmalate => 2-Methylmaleate. (R)-2-Methylmalate <=> 2-Methylmaleate + H2O (R03896, EC 4.2.1.35). Catalysed by 3-isopropylmalate/(R)-2-methylmalate dehydratase large subunit: leuC1, leuC2; 3-isopropylmalate/(R)-2-methylmalate dehydratase small subunit: leuD1, leuD2.
(3) 2-Methylmaleate => D-erythro-3-Methylmalate. 2-Methylmaleate + H2O <=> D-erythro-3-Methylmalate (R03898, EC 4.2.1.35). Catalysed by 3-isopropylmalate/(R)-2-methylmalate dehydratase large subunit: leuC1, leuC2; 3-isopropylmalate/(R)-2-methylmalate dehydratase small subunit: leuD1, leuD2.
(4) D-erythro-3-Methylmalate => 2-Oxobutanoate. 2-Oxobutanoate + CO2 + NADH + H+ <=> D-erythro-3-Methylmalate + NAD+ (R00994, EC 1.1.1.85). Catalysed by 3-isopropylmalate dehydrogenase: dnm_006180.

Further reactions:
* L-Threonine => 2-Oxobutanoate. L-Threonine <=> 2-Oxobutanoate + Ammonia (R00996, EC 4.3.1.19). Catalysed by threonine dehydratase: ilvA (dnm_060420).
* L-Leucine <=> 4-Methyl-2-oxopentanoate. L-Leucine + 2-Oxoglutarate <=> 4-Methyl-2-oxopentanoate + L-Glutamate (R01090, EC 2.6.1.42). Catalysed by branched-chain amino acid aminotransferase: dnm_064100, ilvE.

Modules complete in this genome:
* Valine/isoleucine biosynthesis, pyruvate => valine / 2-oxobutanoate => isoleucine (M00019)
* Isoleucine biosynthesis, threonine => 2-oxobutanoate => isoleucine (M00570)
* Leucine biosynthesis, 2-oxoisovalerate => 2-oxoisocaproate (M00432)
